L-tryptophan biosynthesis in Leptospira broomii serovar Hurstbridge str. 5399

Class: Amino-acid biosynthesis. Proteins placed by automatic annotation (unreviewed entries).

Sub-pathway: L-tryptophan from chorismate
Step 1 of 5: anthranilate synthase (EC 4.1.3.27). Genes: trpE_2 (LEP1GSC050_3687, T0FCZ1)
  chorismate + L-glutamine = anthranilate + pyruvate + L-glutamate + H(+) [RHEA:21732]
Step 2 of 5: anthranilate phosphoribosyltransferase (EC 2.4.2.18). Genes: trpD (LEP1GSC050_0797, T0GN22)
  N-(5-phospho-beta-D-ribosyl)anthranilate + diphosphate = 5-phospho-alpha-D-ribose 1-diphosphate + anthranilate [RHEA:11768]
Step 3 of 5: phosphoribosylanthranilate isomerase (EC 5.3.1.24). Genes: trpF (LEP1GSC050_1424, T0G912)
  N-(5-phospho-beta-D-ribosyl)anthranilate = 1-(2-carboxyphenylamino)-1-deoxy-D-ribulose 5-phosphate [RHEA:21540]
Step 4 of 5: indole-3-glycerol-phosphate synthase (EC 4.1.1.48). Genes: trpC (LEP1GSC050_2327, T0FCF7)
  1-(2-carboxyphenylamino)-1-deoxy-D-ribulose 5-phosphate + H(+) = (1S,2R)-1-C-(indol-3-yl)glycerol 3-phosphate + CO2 + H2O [RHEA:23476]
Step 5 of 5: tryptophan synthase (EC 4.2.1.20). Genes: trpA (LEP1GSC050_0762, T0F6L9), trpB (LEP1GSC050_0761, T0GIN8)
  (1S,2R)-1-C-(indol-3-yl)glycerol 3-phosphate + L-serine = D-glyceraldehyde 3-phosphate + L-tryptophan + H2O [RHEA:10532]
